IMP biosynthesis via de novo pathway in Chryseomicrobium excrementi

Class: Purine metabolism. Proteins placed by automatic annotation (unreviewed entries).

Sub-pathway: IMP from 5-formamido-1-(5-phospho-D-ribosyl)imidazole-4-carboxamide
Step 1 of 1: IMP cyclohydrolase (EC 3.5.4.10); phosphoribosylaminoimidazolecarboxamide formyltransferase (EC 2.1.2.3). Genes: purH (CQS04_12560, A0A2M9EWV5)
  IMP + H2O = 5-formamido-1-(5-phospho-D-ribosyl)imidazole-4-carboxamide [RHEA:18445]
  (6R)-10-formyltetrahydrofolate + 5-amino-1-(5-phospho-beta-D-ribosyl)imidazole-4-carboxamide = 5-formamido-1-(5-phospho-D-ribosyl)imidazole-4-carboxamide + (6S)-5,6,7,8-tetrahydrofolate [RHEA:22192]

Sub-pathway: N(1)-(5-phospho-D-ribosyl)glycinamide from 5-phospho-alpha-D-ribose 1-diphosphate
Step 1 of 2: amidophosphoribosyltransferase (EC 2.4.2.14). Genes: purF (CQS04_12545, A0A2M9EWT6)
  5-phospho-beta-D-ribosylamine + L-glutamate + diphosphate = 5-phospho-alpha-D-ribose 1-diphosphate + L-glutamine + H2O [RHEA:14905]
Step 2 of 2: phosphoribosylamine--glycine ligase (EC 6.3.4.13). Genes: purD (CQS04_12565, A0A2M9EWU0)
  5-phospho-beta-D-ribosylamine + glycine + ATP = N(1)-(5-phospho-beta-D-ribosyl)glycinamide + ADP + phosphate + H(+) [RHEA:17453]

Sub-pathway: N(2)-formyl-N(1)-(5-phospho-D-ribosyl)glycinamide from N(1)-(5-phospho-D-ribosyl)glycinamide (10-formyl THF route)
Step 1 of 1: phosphoribosylglycinamide formyltransferase 1 (EC 2.1.2.2). Genes: purN (CQS04_12555, A0A2M9EWV3)
  N(1)-(5-phospho-beta-D-ribosyl)glycinamide + (6R)-10-formyltetrahydrofolate = N(2)-formyl-N(1)-(5-phospho-beta-D-ribosyl)glycinamide + (6S)-5,6,7,8-tetrahydrofolate + H(+) [RHEA:15053]

Sub-pathway: 5-amino-1-(5-phospho-D-ribosyl)imidazole from N(2)-formyl-N(1)-(5-phospho-D-ribosyl)glycinamide
Step 1 of 2: phosphoribosylformylglycinamidine synthase (EC 6.3.5.3). Genes: purS (CQS04_12530, A0A2M9EWU8), purL (CQS04_12540, A0A2M9EWV1)
  N(2)-formyl-N(1)-(5-phospho-beta-D-ribosyl)glycinamide + L-glutamine + ATP + H2O = 2-formamido-N(1)-(5-O-phospho-beta-D-ribosyl)acetamidine + L-glutamate + ADP + phosphate + H(+) [RHEA:17129]
Step 1 of 2: phosphoribosylformylglycinamidine synthase (EC 6.3.5.3); glutaminase (EC 3.5.1.2). Genes: purQ (CQS04_12535, A0A2M9EWU5)
  N(2)-formyl-N(1)-(5-phospho-beta-D-ribosyl)glycinamide + L-glutamine + ATP + H2O = 2-formamido-N(1)-(5-O-phospho-beta-D-ribosyl)acetamidine + L-glutamate + ADP + phosphate + H(+) [RHEA:17129]
  L-glutamine + H2O = L-glutamate + NH4(+) [RHEA:15889]
Step 2 of 2: phosphoribosylformylglycinamidine cyclo-ligase (EC 6.3.3.1). Genes: purM (CQS04_12550, A0A2M9EWU7)
  2-formamido-N(1)-(5-O-phospho-beta-D-ribosyl)acetamidine + ATP = 5-amino-1-(5-phospho-beta-D-ribosyl)imidazole + ADP + phosphate + H(+) [RHEA:23032]

Sub-pathway: 5-amino-1-(5-phospho-D-ribosyl)imidazole-4-carboxylate from 5-amino-1-(5-phospho-D-ribosyl)imidazole (N5-CAIR route)
Step 1 of 2: 5-(carboxyamino)imidazole ribonucleotide synthase (EC 6.3.4.18). Genes: purK (CQS04_12515, A0A2M9EWT4)
  5-amino-1-(5-phospho-beta-D-ribosyl)imidazole + hydrogencarbonate + ATP = 5-carboxyamino-1-(5-phospho-D-ribosyl)imidazole + ADP + phosphate + 2 H(+) [RHEA:19317]
Step 2 of 2: 5-(carboxyamino)imidazole ribonucleotide mutase (EC 5.4.99.18). Genes: purE (CQS04_12510, A0A2M9EWU2)
  5-carboxyamino-1-(5-phospho-D-ribosyl)imidazole + H(+) = 5-amino-1-(5-phospho-D-ribosyl)imidazole-4-carboxylate [RHEA:13193]

Sub-pathway: 5-amino-1-(5-phospho-D-ribosyl)imidazole-4-carboxamide from 5-amino-1-(5-phospho-D-ribosyl)imidazole-4-carboxylate
Step 1 of 2: phosphoribosylaminoimidazolesuccinocarboxamide synthase (EC 6.3.2.6). Genes: purC (CQS04_12525, A0A2M9EWU4)
  5-amino-1-(5-phospho-D-ribosyl)imidazole-4-carboxylate + L-aspartate + ATP = (2S)-2-[5-amino-1-(5-phospho-beta-D-ribosyl)imidazole-4-carboxamido]succinate + ADP + phosphate + 2 H(+) [RHEA:22628]
Step 2 of 2: adenylosuccinate lyase (EC 4.3.2.2). Genes: CQS04_12520 (A0A2M9EWT2)
  (2S)-2-[5-amino-1-(5-phospho-beta-D-ribosyl)imidazole-4-carboxamido]succinate = 5-amino-1-(5-phospho-beta-D-ribosyl)imidazole-4-carboxamide + fumarate [RHEA:23920]
  N(6)-(1,2-dicarboxyethyl)-AMP = fumarate + AMP [RHEA:16853]
